Organism: Owenweeksia hongkongensis DSM 17368. Proteins placed by automatic annotation (unreviewed entries).

Sub-pathway: glycine from L-threonine
Step 2 of 2: glycine C-acetyltransferase (EC 2.3.1.29). Genes: kbl (Oweho_2426, G8R731)
  glycine + acetyl-CoA = (2S)-2-amino-3-oxobutanoate + CoA [RHEA:20736]

Pathway: L-threonine degradation via oxydo-reductase pathway (amino-acid degradation) in Owenweeksia hongkongensis DSM 17368.
